L-lysine degradation via saccharopine pathway in Donghicola eburneus

Class: Amino-acid degradation. Proteins placed by automatic annotation (unreviewed entries).

Sub-pathway: glutaryl-CoA from L-lysine
Step 6 of 6: dihydrolipoyllysine-residue succinyltransferase (EC 2.3.1.61). Genes: sucB (KARMA_3098, A0A1M4N4D8)
  N(6)-[(R)-dihydrolipoyl]-L-lysyl-[protein] + succinyl-CoA = N(6)-[(R)-S(8)-succinyldihydrolipoyl]-L-lysyl-[protein] + CoA [RHEA:15213]
